Sec pathway in Methanogenium organophilum DSM 3596

Genome GCF_026684035.1 (Euryarchaeota); 4 of 9 orthologous groups present.

- SecY, Preprotein translocase subunit SecY (COG0201): OU421_RS03095 (WP_268187152.1, 477 aa)
- Srp, Signal recognition particle GTPase Srp/Ffh (COG0541): OU421_RS09795 (WP_268185918.1, 439 aa)
- FtsY, Signal recognition particle GTPase FtsY (COG0552): OU421_RS09800 (WP_268185919.1, 369 aa)
- Oxa1, Archaeal membrane insertase Oxa1/YidC (COG1422): OU421_RS03085 (WP_268187150.1, 225 aa)
Not found in this genome: SecA (COG0653), SecB (COG1952), SecE (COG0690), SecG (COG1314), YidC (COG0706)
